Organism: Shewanella psychrophila. Proteins placed by automatic annotation (unreviewed entries).

Sub-pathway: L-leucine from 3-methyl-2-oxobutanoate
Step 1 of 4: 2-isopropylmalate synthase (EC 2.3.3.13). Genes: leuA (Sps_03290, A0A1S6HSB8)
  3-methyl-2-oxobutanoate + acetyl-CoA + H2O = (2S)-2-isopropylmalate + CoA + H(+) [RHEA:21524]
Step 2 of 4: 3-isopropylmalate dehydratase (EC 4.2.1.33). Genes: leuC (Sps_03287, A0A1S6HSC3), leuD (Sps_03286, A0A1S6HSE0)
  (2R,3S)-3-isopropylmalate = (2S)-2-isopropylmalate [RHEA:32287]
Step 3 of 4: 3-isopropylmalate dehydrogenase (EC 1.1.1.85). Genes: leuB (Sps_03289, A0A1S6HSD7)
  (2R,3S)-3-isopropylmalate + NAD(+) = 4-methyl-2-oxopentanoate + CO2 + NADH [RHEA:32271]
Step 4 of 4: branched-chain-amino-acid transaminase (EC 2.6.1.42). Genes: Sps_03227 (A0A1S6HS70)
  L-leucine + 2-oxoglutarate = 4-methyl-2-oxopentanoate + L-glutamate [RHEA:18321]
  L-valine + 2-oxoglutarate = 3-methyl-2-oxobutanoate + L-glutamate [RHEA:24813]
  L-isoleucine + 2-oxoglutarate = (S)-3-methyl-2-oxopentanoate + L-glutamate [RHEA:24801]
Step 4 of 4: branched-chain-amino-acid transaminase (EC 2.6.1.42). Genes: ilvE (Sps_03125, A0A1S6HRZ1)
  L-valine + 2-oxoglutarate = 3-methyl-2-oxobutanoate + L-glutamate [RHEA:24813]
  L-isoleucine + 2-oxoglutarate = (S)-3-methyl-2-oxopentanoate + L-glutamate [RHEA:24801]
  L-leucine + 2-oxoglutarate = 4-methyl-2-oxopentanoate + L-glutamate [RHEA:18321]

Pathway: L-leucine biosynthesis (amino-acid biosynthesis) in Shewanella psychrophila.
